Organism: Corynebacterium riegelii. Proteins placed by automatic annotation (unreviewed entries).

Sub-pathway: FMN from riboflavin (ATP route)
Step 1 of 1: riboflavin kinase (EC 2.7.1.26); FAD synthase (EC 2.7.7.2). Genes: AK829_02255 (A0A0K1RAH9)
  riboflavin + ATP = FMN + ADP + H(+) [RHEA:14357]
  FMN + ATP + H(+) = FAD + diphosphate [RHEA:17237]

Pathway: FMN biosynthesis (cofactor biosynthesis) in Corynebacterium riegelii.
